A KEGG organism pathway
Organism: Equus caballus (horse) (Eukaryotes > Animals > Mammals > Perissodactyla)
Genes are placed on KEGG's reference pathway by orthology. The organism may not use every step.

[Genes]
- 100061592: carbonyl reductase [NADPH] 1-like [K00079; EC 1.1.1.184, 1.1.1.189, 1.1.1.197]
- 100061622: uncharacterized protein LOC100061622 [K00079; EC 1.1.1.184, 1.1.1.189, 1.1.1.197]
- 100061690: carbonyl reductase [NADPH] 1 [K00079; EC 1.1.1.184, 1.1.1.189, 1.1.1.197]
- 100061787: carbonyl reductase [NADPH] 1 [K00079; EC 1.1.1.184, 1.1.1.189, 1.1.1.197]
- 100630657: carbonyl reductase [NADPH] 1-like [K00079; EC 1.1.1.184, 1.1.1.189, 1.1.1.197]
- 100049837: arylamine N-acetyltransferase 1 [K00622; EC 2.3.1.5]
- 100065342: UDP-glucuronosyltransferase 1-1 isoform X1 [K00699; EC 2.4.1.17]
- 100066329: UDP-glucuronosyltransferase 2B31 [K00699; EC 2.4.1.17]
- 100066359: UDP-glucuronosyltransferase 2B31 [K00699; EC 2.4.1.17]
- 100066444: UDP-glucuronosyltransferase 2B31 [K00699; EC 2.4.1.17]
- 100066472: UDP-glucuronosyltransferase 2B31 isoform X1 [K00699; EC 2.4.1.17]
- 100066501: UDP-glucuronosyltransferase 2B31 [K00699; EC 2.4.1.17]
- 100067994: UDP-glucuronosyltransferase 2C1 isoform X1 [K00699; EC 2.4.1.17]
- 100068026: UDP-glucuronosyltransferase 2C1 isoform X1 [K00699; EC 2.4.1.17]
- 100068041: UDP-glucuronosyltransferase 2C1-like [K00699; EC 2.4.1.17]
- UGT2A2 (100068176): UDP-glucuronosyltransferase 2A2 isoform X2 [K00699; EC 2.4.1.17]
- 100146977: UDP-glucuronosyltransferase 2C1 [K00699; EC 2.4.1.17]
- 111772894: UDP-glucuronosyltransferase 2B31-like [K00699; EC 2.4.1.17]
- 111773863: UDP-glucuronosyltransferase 1-10-like [K00699; EC 2.4.1.17]
- 111773864: UDP-glucuronosyltransferase 1-10-like [K00699; EC 2.4.1.17]
- 100050322: glutathione S-transferase theta-1 isoform X1 [K00799; EC 2.5.1.18]
- GSTT4 (100050390): glutathione S-transferase theta-4 isoform X1 [K00799; EC 2.5.1.18]
- 100053468: glutathione S-transferase theta-3-like [K00799; EC 2.5.1.18]
- GSTA1 (100056332): glutathione S-transferase alpha 1 [K00799; EC 2.5.1.18]
- GSTA3 (100056418): glutathione S-transferase A3 [K00799; EC 2.5.1.18]
- 100056462: glutathione S-transferase A1 isoform X2 [K00799; EC 2.5.1.18]
- 100056506: glutathione S-transferase A2 [K00799; EC 2.5.1.18]
- GSTA4 (100056597): glutathione S-transferase A4 isoform X1 [K00799; EC 2.5.1.18]
- 100058290: glutathione S-transferase Mu 1 [K00799; EC 2.5.1.18]
- 100058329: glutathione S-transferase Mu 1 isoform X3 [K00799; EC 2.5.1.18]
- MGST3 (100058514): microsomal glutathione S-transferase 3 [K00799; EC 2.5.1.18]
- 100061761: LOW QUALITY PROTEIN: glutathione S-transferase Mu 4 [K00799; EC 2.5.1.18]
- GSTM3 (100061826): glutathione S-transferase Mu 3 [K00799; EC 2.5.1.18]
- MGST1 (100064102): microsomal glutathione S-transferase 1 [K00799; EC 2.5.1.18]
- 100064796: glutathione S-transferase A1-like isoform X1 [K00799; EC 2.5.1.18]
- 100069298: LOW QUALITY PROTEIN: glutathione S-transferase A1 [K00799; EC 2.5.1.18]
- 100069318: glutathione S-transferase A4-like [K00799; EC 2.5.1.18]
- GSTO2 (100069628): glutathione S-transferase omega-2 [K00799; EC 2.5.1.18]
- GSTO1 (100069640): glutathione S-transferase omega-1 [K00799; EC 2.5.1.18]
- 100146315: glutathione S-transferase A1 isoform X1 [K00799; EC 2.5.1.18]
- 100146804: glutathione S-transferase A1-like [K00799; EC 2.5.1.18]
- 100271875: glutathione S-transferase A1 isoform X1 [K00799; EC 2.5.1.18]
- 100629609: microsomal glutathione S-transferase 2-like [K00799; EC 2.5.1.18]
- MGST2 (100630562): microsomal glutathione S-transferase 2 [K00799; EC 2.5.1.18]
- 100064221: sulfotransferase 1A1 [K01014; EC 2.8.2.1]
- EPHX1 (100054269): epoxide hydrolase 1 [K01253; EC 3.3.2.9]
- HPGDS (100053460): hematopoietic prostaglandin D synthase isoform X2 [K04097; EC 5.3.99.2, 2.5.1.18]
- CYP1A1 (100062285): cytochrome P450 1A1 [K07408; EC 1.14.14.1]
- CYP1A2 (100062244): cytochrome P450 1A2 isoform X2 [K07409; EC 1.14.14.1]
- CYP1B1 (100070088): cytochrome P450 1B1 [K07410; EC 1.14.14.1]
- CYP2C107 (100061367): cytochrome P450 2C21 [K07413; EC 1.14.14.1]
- CYP2C108 (100061400): cytochrome P450 2C21 [K07413; EC 1.14.14.1]
- CYP2C92 (100061440): cytochrome P450 2C92 precursor [K07413; EC 1.14.14.1]
- 100061470: cytochrome P450 2C42 [K07413; EC 1.14.14.1]
- CYP2C110 (100061502): cytochrome P450 2C42 [K07413; EC 1.14.14.1]
- CYP2C113 (100061579): cytochrome P450 2C19-like precursor [K07413; EC 1.14.14.1]
- CYP2C114 (100061609): cytochrome P450 2C42 isoform X1 [K07413; EC 1.14.14.1]
- CYP2C23 (100070400): cytochrome P450 2C23 [K07413; EC 1.14.14.1]
- CYP2E1 (100066422): cytochrome P450 2E1 [K07415; EC 1.14.14.-]
- CYP3A93 (100067041): cytochrome p450 3A93 [K07424; EC 1.14.14.1]
- CYP3A89 (100067064): cytochrome P450 3A89 [K07424; EC 1.14.14.1]
- CYP3A94 (100067084): cytochrome p450 3A94 [K07424; EC 1.14.14.1]
- CYP3A95 (100067109): cytochrome p450 3A95 [K07424; EC 1.14.14.1]
- CYP3A96 (100067131): cytochrome P450 3A96 [K07424; EC 1.14.14.1]
- CYP3A97 (100067154): cytochrome P450 3A97 [K07424; EC 1.14.14.1]
- 102149219: cytochrome P450 3A12-like isoform X1 [K07424; EC 1.14.14.1]
- 100050266: bile salt sulfotransferase [K11822; EC 2.8.2.14]
- 100050329: bile salt sulfotransferase [K11822; EC 2.8.2.14]
- 100050400: bile salt sulfotransferase-like [K11822; EC 2.8.2.14]
- SULT2A1 (100050477): bile salt sulfotransferase [K11822; EC 2.8.2.14]
- 100050557: bile salt sulfotransferase [K11822; EC 2.8.2.14]
- 100052843: bile salt sulfotransferase-like [K11822; EC 2.8.2.14]
- 100052993: bile salt sulfotransferase [K11822; EC 2.8.2.14]
- PTGS2 (791253): prostaglandin G/H synthase 2 precursor [K11987; EC 1.14.99.1]
- GSTK1 (100056014): glutathione S-transferase kappa 1 isoform X1 [K13299; EC 2.5.1.18]
- HSD11B1 (100056429): corticosteroid 11-beta-dehydrogenase isozyme 1 [K15680; EC 1.1.1.146]
- 100053249: glutathione S-transferase P [K23790; EC 2.5.1.18]
- GSTP1 (100059533): glutathione S-transferase P [K23790; EC 2.5.1.18]

This pathway is Chemical carcinogenesis - DNA adducts - Equus caballus (horse).
KEGG pathway ecb05204
Class: Human Diseases > Cancer: overview

It has been estimated that exposure to environmental chemical carcinogens may contribute significantly to the causation of a sizable fraction, perhaps a majority, of human cancers. Human carcinogens act through a variety of genotoxic and non-genotoxic mechanisms. Genotoxic carcinogens can attack biological macromolecules such as DNA and RNA either directly or indirectly through metabolism, resulting in the formation of adducts with these macromolecules. If DNA adducts escape cellular repair mechanisms and persist, they may lead to miscoding, resulting in permanent mutations. Mutations cause an undefined number of cell changes, translated into aberrant protein expression and in changes in cell cycle control.
